Protein lipoylation via endogenous pathway in Georgenia ruanii

Class: Protein modification. Proteins placed by automatic annotation (unreviewed entries).

Sub-pathway: protein N(6)-(lipoyl)lysine from octanoyl-[acyl-carrier-protein]
Step 1 of 2: lipoyl(octanoyl) transferase (EC 2.3.1.181). Genes: lipB (GB882_06745, A0A7J9UUQ7)
  octanoyl-[ACP] + L-lysyl-[protein] = N(6)-octanoyl-L-lysyl-[protein] + holo-[ACP] + H(+) [RHEA:17665]
Step 2 of 2: lipoyl synthase (EC 2.8.1.8). Genes: lipA (GB882_06740, A0A7J9UWV6)
  [[Fe-S] cluster scaffold protein carrying a second [4Fe-4S](2+) cluster] + N(6)-octanoyl-L-lysyl-[protein] + 2 oxidized [2Fe-2S]-[ferredoxin] + 2 S-adenosyl-L-methionine + 4 H(+) = [[Fe-S] cluster scaffold protein] + N(6)-[(R)-dihydrolipoyl]-L-lysyl-[protein] + 4 Fe(3+) + 2 hydrogen sulfide + 2 5'-deoxyadenosine + 2 L-methionine + 2 reduced [2Fe-2S]-[ferredoxin] [RHEA:16585]
